# Nucleotide excision repair - Coxiella endosymbiont of Amblyomma nuttalli
KEGG pathway ceno03420
Organism: Coxiella endosymbiont of Amblyomma nuttalli (Prokaryotes > Bacteria > other Gammaproteobacteria > Coxiella)
The steps and any description are KEGG's general ones. This genome's genes are matched to them by orthology.
Class: Genetic Information Processing > Replication and repair

Nucleotide excision repair (NER) is a mechanism to recognize and repair bulky DNA damage caused by compounds, environmental carcinogens, and exposure to UV-light. In humans hereditary defects in the NER pathway are linked to at least three diseases: xeroderma pigmentosum (XP), Cockayne syndrome (CS), and trichothiodystrophy (TTD). The repair of damaged DNA involves at least 30 polypeptides within two different sub-pathways of NER known as transcription-coupled repair (TCR-NER) and global genome repair (GGR-NER). TCR refers to the expedited repair of lesions located in the actively transcribed strand of genes by RNA polymerase II (RNAP II). In GGR-NER the first step of damage recognition involves XPC-hHR23B complex together with XPE complex (in prokaryotes, uvrAB complex). The following steps of GGR-NER and TCR-NER are similar.

Genes:
- CEAn_00731: DNA helicase II [K03657; EC 5.6.2.4]
- CEAn_00712: DNA polymerase I [K02335; EC 2.7.7.7]
- CEAn_00356: DNA ligase [K01972; EC 6.5.1.2]
